RNA degradation - Bordetella bronchiseptica S798
KEGG pathway bbx03018
Organism: Bordetella bronchiseptica S798 (Prokaryotes > Bacteria > Betaproteobacteria > Bordetella)
Genes are placed on KEGG's reference pathway by orthology. The organism may not use every step.
Class: Genetic Information Processing > Folding, sorting and degradation

## Genes
  ppk (BBS798_1426): polyphosphate kinase [K00937; EC 2.7.4.1]
  pnp (BBS798_3661): polynucleotide phosphorylase/polyadenylase [K00962; EC 2.7.7.8]
  pcnB (BBS798_3856): poly(A) polymerase [K00970; EC 2.7.7.19]
  eno (BBS798_3483): phosphopyruvate hydratase [K01689; EC 4.2.1.11]
  rho (BBS798_3063): transcription termination factor Rho [K03628]
  BBS798_3800: ATP-dependent DNA helicase [K03654; EC 5.6.2.4]
  hfq (BBS798_3002): host factor-I protein [K03666]
  dnaK (BBS798_3714): molecular chaperone DnaK [K04043]
  groEL (BBS798_0934): chaperonin GroEL [K04077; EC 5.6.1.7]
  rne (BBS798_3549): ribonuclease E [K08300; EC 3.1.26.12]
  nudH (BBS798_4009): putative (di)nucleoside polyphosphate hydrolase [K08311; EC 3.6.1.-]
  BBS798_3776: ATP-dependent RNA helicase [K11927; EC 5.6.2.7]
  rhlE (BBS798_4692): ATP-dependent RNA helicase [K11927; EC 5.6.2.7]
  rnr (BBS798_1876): ribonuclease R [K12573; EC 3.1.13.1]
  BBS798_1227: hypothetical protein [K22468; EC 2.7.4.34]
